16bestgem Ectocarpus crouaniorum 2c MALE, a genome-scale metabolic model of Ectocarpus crouaniorum: subsystems with one or two reactions (part 2 of 12)

acetyl-CoA fermentation to butanoate
- (3R)-3-hydroxybutanoyl-CoA <-> crotonyl-CoA + H2O in the cytosol. rxn03874, encoded by E_crouaniorum_2c_M_contig11_1726_1.
- 2 acetyl-CoA <-> acetoacetyl-CoA + CoA in the cytosol. Acetyl-CoA:acetyl-CoA C-acetyltransferase, encoded by (E_crouaniorum_2c_M_contig22_6655_1) or (E_crouaniorum_2c_M_contig35_10744_1) or (E_crouaniorum_2c_M_contig37_11113_1) or (E_crouaniorum_2c_M_contig25_7518_1) or (E_crouaniorum_2c_M_contig6_15297_1) or (E_crouaniorum_2c_M_contig45_13059_1) or (E_crouaniorum_2c_M_contig5_14289_1).

superpathway of fatty acid biosynthesis initiation (E. coli)
- an acetyl-[acp] + a malonyl-[acp] + H+ -> a soluble [acyl-carrier protein] + an acetoacetyl-[acp] + CO2 in the cytosol. Acyl-[acyl-carrier-protein]:malonyl-[acyl-carrier-protein], encoded by (E_crouaniorum_2c_M_contig2_5233_1 and E_crouaniorum_2c_M_contig1_70_1 and E_crouaniorum_2c_M_contig2_5360_1) or (E_crouaniorum_2c_M_contig2_5360_1) or (E_crouaniorum_2c_M_contig1_70_1) or (E_crouaniorum_2c_M_contig2_5233_1) or (E_crouaniorum_2c_M_contig1_796_1) or (E_crouaniorum_2c_M_contig11_1598_1) or (E_crouaniorum_2c_M_contig1_71_1) or (E_crouaniorum_2c_M_contig30_9569_1) or (E_crouaniorum_2c_M_contig1_797_1 and E_crouaniorum_2c_M_contig1_302_1 and E_crouaniorum_2c_M_contig13_2556_1 and E_crouaniorum_2c_M_contig13_2557_1 and E_crouaniorum_2c_M_contig13_2559_1 and E_crouaniorum_2c_M_contig12_2209_1 and E_crouaniorum_2c_M_contig43_12795_1 and E_crouaniorum_2c_M_contig13_2558_1) or (E_crouaniorum_2c_M_contig1_70_1 and E_crouaniorum_2c_M_contig2_5360_1) or (E_crouaniorum_2c_M_contig1_66_1).
- acetyl-CoA + a soluble [acyl-carrier protein] <-> CoA + an acetyl-[acp] in the cytosol. acetyl-CoA:[acyl-carrier-protein] S-acetyltransferase, encoded by (E_crouaniorum_2c_M_contig58_15082_1) or (E_crouaniorum_2c_M_contig13_2578_1) or (E_crouaniorum_2c_M_contig28_8371_1) or (E_crouaniorum_2c_M_contig48_13502_1) or (E_crouaniorum_2c_M_contig5_13791_1).

tRNA splicing II
- a polycistronic tRNA precursor -> a 5'-half-tRNA molecule with a 2',3'-cyclic phosphate end + a 3'-half-tRNA molecule with a 5'-OH end + a tRNA intron with a 2',3'-cyclic phosphate and a 5'-hydroxyl terminus in the cytosol. splicing endonuclease, encoded by (E_crouaniorum_2c_M_contig2_5128_1) or (E_crouaniorum_2c_M_contig2_5319_1) or (E_crouaniorum_2c_M_contig81_17111_1) or (E_crouaniorum_2c_M_contig2_5310_1) or (E_crouaniorum_2c_M_contig18_4006_1 and E_crouaniorum_2c_M_contig43_12783_1).

fructose 2,6-bisphosphate biosynthesis
- H2O + β-D-fructose 2,6-bisphosphate -> phosphate + β-D-fructofuranose 6-phosphate in the cytosol. 3.1.3.46-RXN, encoded by (E_crouaniorum_2c_M_contig9_17583_1) or (E_crouaniorum_2c_M_contig9_17435_1) or (E_crouaniorum_2c_M_contig3_8776_1) or (E_crouaniorum_2c_M_contig5_13958_1) or (E_crouaniorum_2c_M_contig5_13958_1 and E_crouaniorum_2c_M_contig9_17435_1) or (E_crouaniorum_2c_M_contig34_10384_1) or (E_crouaniorum_2c_M_contig42_12605_1) or (E_crouaniorum_2c_M_contig16_3557_1).
- β-D-fructofuranose 6-phosphate + ATP -> H+ + β-D-fructose 2,6-bisphosphate + ADP in the cytosol. ATP:D-fructose-6-phosphate 2-phosphotransferase, encoded by (E_crouaniorum_2c_M_contig9_17435_1) or (E_crouaniorum_2c_M_contig9_17583_1) or (E_crouaniorum_2c_M_contig5_13958_1) or (E_crouaniorum_2c_M_contig3_8776_1) or (E_crouaniorum_2c_M_contig5_13958_1 and E_crouaniorum_2c_M_contig9_17435_1) or (E_crouaniorum_2c_M_contig16_3557_1) or (E_crouaniorum_2c_M_contig42_12605_1).

2-deoxy-D-glucose 6-phosphate degradation
- H2O + 2-deoxy-D-glucose 6-phosphate -> 2-deoxy-D-glucose + phosphate in the cytosol. 2-deoxyglucose-6-phosphatase, encoded by (E_crouaniorum_2c_M_contig21_6333_1) or (E_crouaniorum_2c_M_contig40_12326_1) or (E_crouaniorum_2c_M_contig9_17566_1).

D-myo-inositol-5-phosphate metabolism
- a 1-phosphatidyl-1D-myo-inositol 4,5-bisphosphate + H2O -> a 1,2-diacyl-sn-glycerol + D-myo-inositol (1,4,5)-trisphosphate + H+ in the cytosol. 1-phosphatidyl-1D-myo-inositol-4,5-bisphosphate inositoltrisphosphohydrolase, encoded by (E_crouaniorum_2c_M_contig42_12721_1) or (E_crouaniorum_2c_M_contig12_1997_1) or (E_crouaniorum_2c_M_contig2_5605_1).
- 1-phosphatidyl-1D-myo-inositol 3,5-bisphosphate + H2O -> a 1-phosphatidyl-1D-myo-inositol 5-phosphate + phosphate in the cytosol. RXN-10958, encoded by (E_crouaniorum_2c_M_contig25_7711_1) or (E_crouaniorum_2c_M_contig36_10851_1 and E_crouaniorum_2c_M_contig36_10852_1) or (E_crouaniorum_2c_M_contig12_2003_1) or (E_crouaniorum_2c_M_contig12_2155_1) or (E_crouaniorum_2c_M_contig40_12255_1) or (E_crouaniorum_2c_M_contig25_7699_1) or (E_crouaniorum_2c_M_contig35_10552_1) or (E_crouaniorum_2c_M_contig35_10589_1) or (E_crouaniorum_2c_M_contig36_10851_1) or (E_crouaniorum_2c_M_contig25_7710_1) or (E_crouaniorum_2c_M_contig11_1830_1) or (E_crouaniorum_2c_M_contig25_7630_1) or (E_crouaniorum_2c_M_contig2_5135_1) or (E_crouaniorum_2c_M_contig5_14349_1) or (E_crouaniorum_2c_M_contig38_11308_1) or (E_crouaniorum_2c_M_contig25_7712_1).

protein N-glycosylation processing phase (plants and animals)
- Glc3Man9(GlcNAc)2-[protein] + H2O -> Glc2Man9(GlcNAc)2-[protein] + β-D-glucopyranose in the cytosol. Glc3Man9NAc2 oligosaccharide glucosidase, encoded by (E_crouaniorum_2c_M_contig2_5172_1) or (E_crouaniorum_2c_M_contig31_9605_1) or (E_crouaniorum_2c_M_contig2_4983_1).
- GlcMan9(GlcNAc)2-[protein] + H2O -> Man8(GlcNAc)2-[protein] (isomer 8A1,2,3B1,2) + D-glucosyl-α(1→3)- α-D-mannose in the cytosol. endo-alpha-D-mannosidase, encoded by (E_crouaniorum_2c_M_contig59_15136_1 and E_crouaniorum_2c_M_contig5_13716_1) or (E_crouaniorum_2c_M_contig5_13716_1) or (E_crouaniorum_2c_M_contig59_15136_1).

protein N-glycosylation processing phase (yeast)
- Glc3Man9(GlcNAc)2-[protein] + H2O -> Glc2Man9(GlcNAc)2-[protein] + β-D-glucopyranose in the cytosol. Glc3Man9NAc2 oligosaccharide glucosidase, encoded by (E_crouaniorum_2c_M_contig2_5172_1) or (E_crouaniorum_2c_M_contig31_9605_1) or (E_crouaniorum_2c_M_contig2_4983_1).

chitin degradation II (Vibrio)
- chitin + H2O -> 2 a chitodextrin in the cytosol. chitinase, encoded by (E_crouaniorum_2c_M_contig19_4606_1) or (E_crouaniorum_2c_M_contig16_3384_1) or (E_crouaniorum_2c_M_contig39_11418_1) or (E_crouaniorum_2c_M_contig18_4440_1).

chitin degradation III (Serratia)
- chitin + H2O -> 2 a chitodextrin in the cytosol. chitinase, encoded by (E_crouaniorum_2c_M_contig19_4606_1) or (E_crouaniorum_2c_M_contig16_3384_1) or (E_crouaniorum_2c_M_contig39_11418_1) or (E_crouaniorum_2c_M_contig18_4440_1).

(1,4)-beta-D-xylan degradation
- a (1→4)-β-D-xylan + H2O -> a (1->4)-β-D-xylan oligosaccharide in the cytosol. 1,4-beta-xylan xylanohydrolase, encoded by E_crouaniorum_2c_M_contig16_3547_1.
- a (1->4)-β-D-xylan oligosaccharide + H2O -> β-D-xylopyranose in the cytosol. 1,4-beta-D-xylan xylohydrolase, encoded by (E_crouaniorum_2c_M_contig3_8771_1 and E_crouaniorum_2c_M_contig61_15877_1 and E_crouaniorum_2c_M_contig29_8451_1 and E_crouaniorum_2c_M_contig61_15879_1 and E_crouaniorum_2c_M_contig3_9327_1 and E_crouaniorum_2c_M_contig3_9329_1 and E_crouaniorum_2c_M_contig61_15880_1 and E_crouaniorum_2c_M_contig3_9328_1 and E_crouaniorum_2c_M_contig15_3155_1) or (E_crouaniorum_2c_M_contig13_2507_1) or (E_crouaniorum_2c_M_contig43_12752_1 and E_crouaniorum_2c_M_contig28_8220_1 and E_crouaniorum_2c_M_contig4_11862_1 and E_crouaniorum_2c_M_contig37_11177_1) or (E_crouaniorum_2c_M_contig20_5792_1) or (E_crouaniorum_2c_M_contig45_13043_1) or (E_crouaniorum_2c_M_contig25_7709_1) or (E_crouaniorum_2c_M_contig1_46_1) or (E_crouaniorum_2c_M_contig20_5791_1) or (E_crouaniorum_2c_M_contig8_16946_1) or (E_crouaniorum_2c_M_contig54_14852_1) or (E_crouaniorum_2c_M_contig24_7326_1) or (E_crouaniorum_2c_M_contig6_15424_1) or (E_crouaniorum_2c_M_contig29_8451_1) or (E_crouaniorum_2c_M_contig37_11177_1) or (E_crouaniorum_2c_M_contig43_12752_1) or (E_crouaniorum_2c_M_contig20_5761_1) or (E_crouaniorum_2c_M_contig13_2407_1) or (E_crouaniorum_2c_M_contig4_11862_1) or (E_crouaniorum_2c_M_contig20_5789_1) or (E_crouaniorum_2c_M_contig20_5821_1) or (E_crouaniorum_2c_M_contig8_16934_1 and E_crouaniorum_2c_M_contig8_16946_1 and E_crouaniorum_2c_M_contig8_16944_1) or (E_crouaniorum_2c_M_contig20_5789_1 and E_crouaniorum_2c_M_contig20_5761_1 and E_crouaniorum_2c_M_contig20_5792_1) or (E_crouaniorum_2c_M_contig28_8220_1) or (E_crouaniorum_2c_M_contig43_12752_1 and E_crouaniorum_2c_M_contig4_11862_1 and E_crouaniorum_2c_M_contig37_11177_1) or (E_crouaniorum_2c_M_contig3_9328_1) or (E_crouaniorum_2c_M_contig60_15752_1) or (E_crouaniorum_2c_M_contig2_5304_1) or (E_crouaniorum_2c_M_contig42_12636_1) or (E_crouaniorum_2c_M_contig40_12335_1) or (E_crouaniorum_2c_M_contig58_15086_1 and E_crouaniorum_2c_M_contig58_15088_1 and E_crouaniorum_2c_M_contig58_15091_1 and E_crouaniorum_2c_M_contig58_15090_1 and E_crouaniorum_2c_M_contig58_15092_1) or (E_crouaniorum_2c_M_contig8_16934_1 and E_crouaniorum_2c_M_contig8_16944_1) or (E_crouaniorum_2c_M_contig8_16935_1) or (E_crouaniorum_2c_M_contig22_6522_1 and E_crouaniorum_2c_M_contig22_6523_1) or (E_crouaniorum_2c_M_contig34_10392_1) or (E_crouaniorum_2c_M_contig3_9327_1) or (E_crouaniorum_2c_M_contig3_8901_1) or (E_crouaniorum_2c_M_contig20_5789_1 and E_crouaniorum_2c_M_contig20_5792_1) or (E_crouaniorum_2c_M_contig6_15423_1) or (E_crouaniorum_2c_M_contig3_8771_1) or (E_crouaniorum_2c_M_contig17_3852_1) or (E_crouaniorum_2c_M_contig39_11440_1 and E_crouaniorum_2c_M_contig45_13043_1 and E_crouaniorum_2c_M_contig39_11442_1 and E_crouaniorum_2c_M_contig39_11439_1 and E_crouaniorum_2c_M_contig39_11443_1) or (E_crouaniorum_2c_M_contig13_2597_1 and E_crouaniorum_2c_M_contig101_1370_1 and E_crouaniorum_2c_M_contig33_10012_1) or (E_crouaniorum_2c_M_contig22_6522_1) or (E_crouaniorum_2c_M_contig3_9329_1) or (E_crouaniorum_2c_M_contig97_17761_1 and E_crouaniorum_2c_M_contig32_9953_1 and E_crouaniorum_2c_M_contig6_15424_1 and E_crouaniorum_2c_M_contig6_15423_1 and E_crouaniorum_2c_M_contig61_15878_1) or (E_crouaniorum_2c_M_contig29_8646_1) or (E_crouaniorum_2c_M_contig13_2268_1) or (E_crouaniorum_2c_M_contig39_11410_1).

cellulose and hemicellulose degradation (cellulolosome)
- a (1→4)-β-D-xylan + H2O -> a (1->4)-β-D-xylan oligosaccharide in the cytosol. 1,4-beta-xylan xylanohydrolase, encoded by E_crouaniorum_2c_M_contig16_3547_1.

urate conversion to allantoin III
- (S)-5-hydroxyisourate + H2O -> (S)-2-oxo-4-hydroxy-4-carboxy-5-ureidoimidazoline + H+ in the cytosol. 5-Hydroxyisourate amidohydrolase, encoded by (E_crouaniorum_2c_M_contig2_5111_1) or (E_crouaniorum_2c_M_contig48_13503_1).
- H+ + (S)-2-oxo-4-hydroxy-4-carboxy-5-ureidoimidazoline -> (S)-(+)-allantoin + CO2 in the cytosol. rxn04456, encoded by (E_crouaniorum_2c_M_contig2_5111_1) or (E_crouaniorum_2c_M_contig48_13503_1).

urate conversion to allantoin II
- (S)-5-hydroxyisourate + H2O -> (S)-2-oxo-4-hydroxy-4-carboxy-5-ureidoimidazoline + H+ in the cytosol. 5-Hydroxyisourate amidohydrolase, encoded by (E_crouaniorum_2c_M_contig2_5111_1) or (E_crouaniorum_2c_M_contig48_13503_1).
- H+ + (S)-2-oxo-4-hydroxy-4-carboxy-5-ureidoimidazoline -> (S)-(+)-allantoin + CO2 in the cytosol. rxn04456, encoded by (E_crouaniorum_2c_M_contig2_5111_1) or (E_crouaniorum_2c_M_contig48_13503_1).

nicotinate degradation III
- 6-oxo-1,4,5,6-tetrahydronicotinate + 2 H2O -> (S)-2-formylglutarate + ammonium in the cytosol. 6-oxo-1,4,5,6-tetrahydronicotinate amidohydrolase, encoded by E_crouaniorum_2c_M_contig50_14414_1 and E_crouaniorum_2c_M_contig12_2105_1 and E_crouaniorum_2c_M_contig6_15619_1 and E_crouaniorum_2c_M_contig16_3546_1.

2-aminophenol degradation
- H2O + (2Z,4E)-2-aminomuconate -> (3E)-2-oxohex-3-enedioate + ammonium in the cytosol. 2-aminomuconate aminohydrolase, encoded by (E_crouaniorum_2c_M_contig12_2031_1) or (E_crouaniorum_2c_M_contig39_11583_1).

2-amino-3-carboxymuconate semialdehyde degradation to 2-hydroxypentadienoate
- H2O + (2Z,4E)-2-aminomuconate -> (3E)-2-oxohex-3-enedioate + ammonium in the cytosol. 2-aminomuconate aminohydrolase, encoded by (E_crouaniorum_2c_M_contig12_2031_1) or (E_crouaniorum_2c_M_contig39_11583_1).

roxarsone degradation I
- ATP [cytosol] + arsenous acid [cytosol] + H2O [cytosol] -> ADP [cytosol] + arsenous acid [extracellular] + phosphate [cytosol] + H+ [cytosol]. arsenite efflux via ATP hydrolysis, encoded by (E_crouaniorum_2c_M_contig4_12021_1) or (E_crouaniorum_2c_M_contig9_17505_1) or (E_crouaniorum_2c_M_contig10_1120_1) or (E_crouaniorum_2c_M_contig10_1120_1 and E_crouaniorum_2c_M_contig33_10232_1) or (E_crouaniorum_2c_M_contig33_10232_1).

arsenate detoxification II
- ATP [cytosol] + arsenous acid [cytosol] + H2O [cytosol] -> ADP [cytosol] + arsenous acid [extracellular] + phosphate [cytosol] + H+ [cytosol]. arsenite efflux via ATP hydrolysis, encoded by (E_crouaniorum_2c_M_contig4_12021_1) or (E_crouaniorum_2c_M_contig9_17505_1) or (E_crouaniorum_2c_M_contig10_1120_1) or (E_crouaniorum_2c_M_contig10_1120_1 and E_crouaniorum_2c_M_contig33_10232_1) or (E_crouaniorum_2c_M_contig33_10232_1).

arsenate detoxification III (mycothiol)
- ATP [cytosol] + arsenous acid [cytosol] + H2O [cytosol] -> ADP [cytosol] + arsenous acid [extracellular] + phosphate [cytosol] + H+ [cytosol]. arsenite efflux via ATP hydrolysis, encoded by (E_crouaniorum_2c_M_contig4_12021_1) or (E_crouaniorum_2c_M_contig9_17505_1) or (E_crouaniorum_2c_M_contig10_1120_1) or (E_crouaniorum_2c_M_contig10_1120_1 and E_crouaniorum_2c_M_contig33_10232_1) or (E_crouaniorum_2c_M_contig33_10232_1).

rosmarinic acid biosynthesis I
- 4-coumarate + CoA + ATP -> (E)-4-coumaroyl-CoA + AMP + diphosphate in the cytosol. 4-Coumarate:CoA ligase (AMP-forming), encoded by E_crouaniorum_2c_M_contig16_3601_1.
- L-tyrosine + 2-oxoglutarate <-> 3-(4-hydroxyphenyl)pyruvate + L-glutamate in the cytosol. L-Tyrosine:2-oxoglutarate aminotransferase, encoded by (E_crouaniorum_2c_M_contig17_3731_1) or (E_crouaniorum_2c_M_contig32_9905_1) or (E_crouaniorum_2c_M_contig2_5326_1) or (E_crouaniorum_2c_M_contig9_17579_1) or (E_crouaniorum_2c_M_contig54_14798_1) or (E_crouaniorum_2c_M_contig34_10365_1) or (E_crouaniorum_2c_M_contig1_94_1).

curcuminoid biosynthesis
- 4-coumarate + CoA + ATP -> (E)-4-coumaroyl-CoA + AMP + diphosphate in the cytosol. 4-Coumarate:CoA ligase (AMP-forming), encoded by E_crouaniorum_2c_M_contig16_3601_1.

4-coumarate degradation (aerobic)
- 4-coumarate + CoA + ATP -> (E)-4-coumaroyl-CoA + AMP + diphosphate in the cytosol. 4-Coumarate:CoA ligase (AMP-forming), encoded by E_crouaniorum_2c_M_contig16_3601_1.

coumarins biosynthesis (engineered)
- 4-coumarate + CoA + ATP -> (E)-4-coumaroyl-CoA + AMP + diphosphate in the cytosol. 4-Coumarate:CoA ligase (AMP-forming), encoded by E_crouaniorum_2c_M_contig16_3601_1.
- trans-caffeate + CoA + ATP -> (E)-caffeoyl-CoA + AMP + diphosphate in the cytosol. 3,4-Dihydroxy-trans-cinnamate:CoA ligase (AMP-forming), encoded by E_crouaniorum_2c_M_contig16_3601_1.

6-gingerol analog biosynthesis (engineered)
- 4-coumarate + CoA + ATP -> (E)-4-coumaroyl-CoA + AMP + diphosphate in the cytosol. 4-Coumarate:CoA ligase (AMP-forming), encoded by E_crouaniorum_2c_M_contig16_3601_1.

umbelliferone biosynthesis
- 4-coumarate + CoA + ATP -> (E)-4-coumaroyl-CoA + AMP + diphosphate in the cytosol. 4-Coumarate:CoA ligase (AMP-forming), encoded by E_crouaniorum_2c_M_contig16_3601_1.

avenanthramide biosynthesis
- 4-coumarate + CoA + ATP -> (E)-4-coumaroyl-CoA + AMP + diphosphate in the cytosol. 4-Coumarate:CoA ligase (AMP-forming), encoded by E_crouaniorum_2c_M_contig16_3601_1.

xanthohumol biosynthesis
- 4-coumarate + CoA + ATP -> (E)-4-coumaroyl-CoA + AMP + diphosphate in the cytosol. 4-Coumarate:CoA ligase (AMP-forming), encoded by E_crouaniorum_2c_M_contig16_3601_1.
- 3 H+ + 3 malonyl-CoA + (E)-4-coumaroyl-CoA -> naringenin chalcone + 3 CO2 + 4 CoA in the cytosol. rxn01178, encoded by (E_crouaniorum_2c_M_contig14_2961_1) or (E_crouaniorum_2c_M_contig16_3414_1) or (E_crouaniorum_2c_M_contig11_1598_1) or (E_crouaniorum_2c_M_contig14_2961_1 and E_crouaniorum_2c_M_contig16_3414_1 and E_crouaniorum_2c_M_contig11_1598_1).

4-coumarate degradation (anaerobic)
- 4-coumarate + CoA + ATP -> (E)-4-coumaroyl-CoA + AMP + diphosphate in the cytosol. 4-Coumarate:CoA ligase (AMP-forming), encoded by E_crouaniorum_2c_M_contig16_3601_1.

phaselate biosynthesis
- 4-coumarate + CoA + ATP -> (E)-4-coumaroyl-CoA + AMP + diphosphate in the cytosol. 4-Coumarate:CoA ligase (AMP-forming), encoded by E_crouaniorum_2c_M_contig16_3601_1.

4-hydroxybenzoate biosynthesis III (plants)
- 4-coumarate + CoA + ATP -> (E)-4-coumaroyl-CoA + AMP + diphosphate in the cytosol. 4-Coumarate:CoA ligase (AMP-forming), encoded by E_crouaniorum_2c_M_contig16_3601_1.

aminopropanol phosphate biosynthesis I
- L-threonine 3-O-phosphate + H+ -> (R)-1-amino-2-propanol O-2-phosphate + CO2 in the cytosol. L-threonine-O-3-phosphate carboxy-lyase, encoded by E_crouaniorum_2c_M_contig61_15883_1.

4-hydroxy-4-methyl-L-glutamate biosynthesis
- 4-hydroxy-4-methyl-2-oxoglutarate <-> 2 pyruvate in the cytosol. 4-hydroxy-4-methyl-2-ketoglutarate aldolase, encoded by E_crouaniorum_2c_M_contig8_17034_1.

alginate degradation
- alginate -> 4-deoxy-α-L-erythro-hex-4-enopyranuronate-β-D-mannuronate in the cytosol. alginase, encoded by E_crouaniorum_2c_M_contig1_223_1.

erythro-tetrahydrobiopterin biosynthesis I
- GTP + H2O -> H+ + formate + 7,8-dihydroneopterin 3'-triphosphate in the cytosol. GTP 7,8-8,9-dihydrolase, encoded by E_crouaniorum_2c_M_contig2_5718_1.
- 7,8-dihydroneopterin 3'-triphosphate -> (6R)-6-pyruvoyl-5,6,7,8-tetrahydropterin + triphosphate + H+ in the cytosol. 2-Amino-4-hydroxy-6-(erythro-1,2,3-trihydroxypropyl), encoded by E_crouaniorum_2c_M_contig2_5359_1.

threo-tetrahydrobiopterin biosynthesis
- GTP + H2O -> H+ + formate + 7,8-dihydroneopterin 3'-triphosphate in the cytosol. GTP 7,8-8,9-dihydrolase, encoded by E_crouaniorum_2c_M_contig2_5718_1.
- 7,8-dihydroneopterin 3'-triphosphate -> (6R)-6-pyruvoyl-5,6,7,8-tetrahydropterin + triphosphate + H+ in the cytosol. 2-Amino-4-hydroxy-6-(erythro-1,2,3-trihydroxypropyl), encoded by E_crouaniorum_2c_M_contig2_5359_1.

ent-kaurene biosynthesis I
- (-)-ent-copalyl diphosphate -> diphosphate + ent-kaurene in the cytosol. ent-Copalyl-diphosphate diphosphate-lyase, encoded by E_crouaniorum_2c_M_contig55_14945_1.

ethylene biosynthesis I (plants)
- ATP + L-methionine + H2O -> S-adenosyl-L-methionine + phosphate + diphosphate in the cytosol. ATP:L-methione S-adenosyltransferase, encoded by E_crouaniorum_2c_M_contig21_6382_1.
- S-adenosyl-L-methionine -> H+ + S-methyl-5'-thioadenosine + 1-aminocyclopropane-1-carboxylate in the cytosol. S-Adenosyl-L-methionine methylthioadenosine-lyase, encoded by E_crouaniorum_2c_M_contig10_1036_1.

L-methionine salvage cycle II (plants)
- S-adenosyl-L-methionine -> H+ + S-methyl-5'-thioadenosine + 1-aminocyclopropane-1-carboxylate in the cytosol. S-Adenosyl-L-methionine methylthioadenosine-lyase, encoded by E_crouaniorum_2c_M_contig10_1036_1.

S-methyl-5'-thioadenosine degradation II
- S-methyl-5'-thioadenosine + phosphate -> adenine + S-methyl-5-thio-α-D-ribose 1-phosphate in the cytosol. 5'-Methylthioadenosine:orthophosphate, encoded by E_crouaniorum_2c_M_contig60_15782_1.

S-methyl-5'-thioadenosine degradation I
- S-methyl-5'-thioadenosine + H2O -> 5-(methylsulfanyl)-D-ribose + adenine in the cytosol. Methylthioadenosine methylthioribohydrolase, encoded by E_crouaniorum_2c_M_contig16_3366_1.
- ATP + 5-(methylsulfanyl)-D-ribose -> H+ + ADP + S-methyl-5-thio-α-D-ribose 1-phosphate in the cytosol. ATP:S5-methyl-5-thio-D-ribose 1-phosphotransferase, encoded by E_crouaniorum_2c_M_contig15_3163_1.

vancomycin resistance II
- L-serine <-> D-serine in the cytosol. serine racemase, encoded by (E_crouaniorum_2c_M_contig6_15257_1) or (E_crouaniorum_2c_M_contig17_3869_1) or (E_crouaniorum_2c_M_contig7_16378_1 and E_crouaniorum_2c_M_contig28_8254_1).

PWY-8140
- L-serine <-> D-serine in the cytosol. serine racemase, encoded by (E_crouaniorum_2c_M_contig6_15257_1) or (E_crouaniorum_2c_M_contig17_3869_1) or (E_crouaniorum_2c_M_contig7_16378_1 and E_crouaniorum_2c_M_contig28_8254_1).

S-methyl-5-thio-alpha-D-ribose 1-phosphate degradation III
- S-methyl-5-thio-α-D-ribose 1-phosphate <-> S-methyl-5-thio-D-ribulose 1-phosphate in the cytosol. 5-Methylthio-5-deoxy-D-ribose-1-phosphate ketol-isomerase, encoded by (E_crouaniorum_2c_M_contig15_3163_1) or (E_crouaniorum_2c_M_contig6_15649_1).

S-methyl-5-thio-alpha-D-ribose 1-phosphate degradation II
- S-methyl-5-thio-α-D-ribose 1-phosphate <-> S-methyl-5-thio-D-ribulose 1-phosphate in the cytosol. 5-Methylthio-5-deoxy-D-ribose-1-phosphate ketol-isomerase, encoded by (E_crouaniorum_2c_M_contig15_3163_1) or (E_crouaniorum_2c_M_contig6_15649_1).

hopanoid biosynthesis (bacteria)
- squalene -> hop-22(29)-ene in the cytosol. squalene mutase (cyclizing), encoded by E_crouaniorum_2c_M_contig16_3465_1.
- squalene + H2O -> hopan-22-ol in the cytosol. squalene mutase (cyclizing), encoded by E_crouaniorum_2c_M_contig16_3465_1.

diploterol and cycloartenol biosynthesis
- squalene -> hop-22(29)-ene in the cytosol. squalene mutase (cyclizing), encoded by E_crouaniorum_2c_M_contig16_3465_1.
- squalene + H2O -> hopan-22-ol in the cytosol. squalene mutase (cyclizing), encoded by E_crouaniorum_2c_M_contig16_3465_1.

patulin biosynthesis
- H+ + 6-methylsalicylate -> CO2 + 3-methylphenol in the cytosol. 6-Methylsalicylate carboxy-lyase, encoded by E_crouaniorum_2c_M_contig1_55_1.

superpathway of glycolysis and the Entner-Doudoroff pathway
- D-glucopyranose 6-phosphate + NADP+ -> 6-phospho D-glucono-1,5-lactone + NADPH + H+ in the cytosol. D-Glucose-6-phosphate:NADP+ 1-oxoreductase, encoded by (E_crouaniorum_2c_M_contig1_550_1 and E_crouaniorum_2c_M_contig1_555_1) or (E_crouaniorum_2c_M_contig1_781_1) or (E_crouaniorum_2c_M_contig2_5313_1) or (E_crouaniorum_2c_M_contig11_1561_1) or (E_crouaniorum_2c_M_contig1_555_1) or (E_crouaniorum_2c_M_contig1_550_1).
- 6-phospho D-glucono-1,5-lactone + H2O -> H+ + D-gluconate 6-phosphate in the cytosol. 6-Phospho-D-glucono-1,5-lactone lactonohydrolase, encoded by (E_crouaniorum_2c_M_contig11_1561_1) or (E_crouaniorum_2c_M_contig12_2153_1) or (E_crouaniorum_2c_M_contig1_781_1) or (E_crouaniorum_2c_M_contig8_16878_1).

8-amino-7-oxononanoate biosynthesis III
- H+ + pimeloyl-CoA + L-alanine -> CO2 + CoA + (8S)-8-amino-7-oxononanoate in the cytosol. 6-Carboxyhexanoyl-CoA:L-alanine C-carboxyhexanoyltransferase, encoded by (E_crouaniorum_2c_M_contig27_8194_1) or (E_crouaniorum_2c_M_contig6_15473_1) or (E_crouaniorum_2c_M_contig17_3968_1).

ethanol degradation III
- acetaldehyde + H2O + NAD+ -> acetate + NADH + 2 H+ in the cytosol. Acetaldehyde:NAD+ oxidoreductase, encoded by (E_crouaniorum_2c_M_contig5_13937_1) or (E_crouaniorum_2c_M_contig33_10093_1 and E_crouaniorum_2c_M_contig12_1863_1) or (E_crouaniorum_2c_M_contig13_2346_1) or (E_crouaniorum_2c_M_contig1_834_1) or (E_crouaniorum_2c_M_contig33_10093_1) or (E_crouaniorum_2c_M_contig32_9974_1) or (E_crouaniorum_2c_M_contig12_1863_1) or (E_crouaniorum_2c_M_contig22_6650_1) or (E_crouaniorum_2c_M_contig4_11634_1) or (E_crouaniorum_2c_M_contig12_2088_1) or (E_crouaniorum_2c_M_contig51_14523_1) or (E_crouaniorum_2c_M_contig15_3127_1) or (E_crouaniorum_2c_M_contig9_17365_1).
- CoA + acetate + ATP <-> acetyl-CoA + diphosphate + AMP in the cytosol. acetate-CoA ligase, encoded by (E_crouaniorum_2c_M_contig19_4892_1) or (E_crouaniorum_2c_M_contig42_12578_1) or (E_crouaniorum_2c_M_contig27_8077_1) or (E_crouaniorum_2c_M_contig16_3465_1).

PWY-8328
- CoA + acetate + ATP <-> acetyl-CoA + diphosphate + AMP in the cytosol. acetate-CoA ligase, encoded by (E_crouaniorum_2c_M_contig19_4892_1) or (E_crouaniorum_2c_M_contig42_12578_1) or (E_crouaniorum_2c_M_contig27_8077_1) or (E_crouaniorum_2c_M_contig16_3465_1).

cis-genanyl-CoA degradation
- CoA + acetate + ATP <-> acetyl-CoA + diphosphate + AMP in the cytosol. acetate-CoA ligase, encoded by (E_crouaniorum_2c_M_contig19_4892_1) or (E_crouaniorum_2c_M_contig42_12578_1) or (E_crouaniorum_2c_M_contig27_8077_1) or (E_crouaniorum_2c_M_contig16_3465_1).

acetate conversion to acetyl-CoA
- CoA + acetate + ATP <-> acetyl-CoA + diphosphate + AMP in the cytosol. acetate-CoA ligase, encoded by (E_crouaniorum_2c_M_contig19_4892_1) or (E_crouaniorum_2c_M_contig42_12578_1) or (E_crouaniorum_2c_M_contig27_8077_1) or (E_crouaniorum_2c_M_contig16_3465_1).

2-deoxy-D-ribose degradation II
- CoA + acetoacetate + ATP -> acetoacetyl-CoA + diphosphate + AMP in the cytosol. Acetoacetate:CoA ligase (AMP-forming), encoded by E_crouaniorum_2c_M_contig9_17305_1.
- 2 acetyl-CoA <-> acetoacetyl-CoA + CoA in the cytosol. Acetyl-CoA:acetyl-CoA C-acetyltransferase, encoded by (E_crouaniorum_2c_M_contig22_6655_1) or (E_crouaniorum_2c_M_contig35_10744_1) or (E_crouaniorum_2c_M_contig37_11113_1) or (E_crouaniorum_2c_M_contig25_7518_1) or (E_crouaniorum_2c_M_contig6_15297_1) or (E_crouaniorum_2c_M_contig45_13059_1) or (E_crouaniorum_2c_M_contig5_14289_1).

pyruvate fermentation to (S)-acetoin
- H+ + 2 pyruvate -> (S)-2-acetolactate + CO2 in the cytosol. (S)-2-acetolactate pyruvate-lyase (carboxylating), encoded by (E_crouaniorum_2c_M_contig21_6121_1) or (E_crouaniorum_2c_M_contig239_7143_1).
- (S)-2-acetolactate + an oxidized electron carrier + H+ -> diacetyl + CO2 + a reduced two electron carrier in the cytosol. RXN-6081, no gene assigned.

pyruvate fermentation to (R)-acetoin I
- H+ + 2 pyruvate -> (S)-2-acetolactate + CO2 in the cytosol. (S)-2-acetolactate pyruvate-lyase (carboxylating), encoded by (E_crouaniorum_2c_M_contig21_6121_1) or (E_crouaniorum_2c_M_contig239_7143_1).
- (S)-2-acetolactate + an oxidized electron carrier + H+ -> diacetyl + CO2 + a reduced two electron carrier in the cytosol. RXN-6081, no gene assigned.

pyruvate fermentation to (R)-acetoin II
- H+ + 2 pyruvate -> (S)-2-acetolactate + CO2 in the cytosol. (S)-2-acetolactate pyruvate-lyase (carboxylating), encoded by (E_crouaniorum_2c_M_contig21_6121_1) or (E_crouaniorum_2c_M_contig239_7143_1).

pyruvate fermentation to butanoate
- 2 acetyl-CoA <-> acetoacetyl-CoA + CoA in the cytosol. Acetyl-CoA:acetyl-CoA C-acetyltransferase, encoded by (E_crouaniorum_2c_M_contig22_6655_1) or (E_crouaniorum_2c_M_contig35_10744_1) or (E_crouaniorum_2c_M_contig37_11113_1) or (E_crouaniorum_2c_M_contig25_7518_1) or (E_crouaniorum_2c_M_contig6_15297_1) or (E_crouaniorum_2c_M_contig45_13059_1) or (E_crouaniorum_2c_M_contig5_14289_1).
- (S)-3-hydroxybutanoyl-CoA + NAD+ <-> acetoacetyl-CoA + NADH + H+ in the cytosol. (S)-3-Hydroxybutanoyl-CoA:NAD+ oxidoreductase, encoded by (E_crouaniorum_2c_M_contig22_6708_1) or (E_crouaniorum_2c_M_contig6_15297_1) or (E_crouaniorum_2c_M_contig22_6655_1) or (E_crouaniorum_2c_M_contig24_7413_1) or (E_crouaniorum_2c_M_contig33_10093_1 and E_crouaniorum_2c_M_contig12_1863_1) or (E_crouaniorum_2c_M_contig7_16424_1) or (E_crouaniorum_2c_M_contig9_17650_1) or (E_crouaniorum_2c_M_contig23_7087_1) or (E_crouaniorum_2c_M_contig7_16356_1) or (E_crouaniorum_2c_M_contig45_13059_1).

2-methylpropene degradation
- 2 acetyl-CoA <-> acetoacetyl-CoA + CoA in the cytosol. Acetyl-CoA:acetyl-CoA C-acetyltransferase, encoded by (E_crouaniorum_2c_M_contig22_6655_1) or (E_crouaniorum_2c_M_contig35_10744_1) or (E_crouaniorum_2c_M_contig37_11113_1) or (E_crouaniorum_2c_M_contig25_7518_1) or (E_crouaniorum_2c_M_contig6_15297_1) or (E_crouaniorum_2c_M_contig45_13059_1) or (E_crouaniorum_2c_M_contig5_14289_1).
- (S)-3-hydroxybutanoyl-CoA + NAD+ <-> acetoacetyl-CoA + NADH + H+ in the cytosol. (S)-3-Hydroxybutanoyl-CoA:NAD+ oxidoreductase, encoded by (E_crouaniorum_2c_M_contig22_6708_1) or (E_crouaniorum_2c_M_contig6_15297_1) or (E_crouaniorum_2c_M_contig22_6655_1) or (E_crouaniorum_2c_M_contig24_7413_1) or (E_crouaniorum_2c_M_contig33_10093_1 and E_crouaniorum_2c_M_contig12_1863_1) or (E_crouaniorum_2c_M_contig7_16424_1) or (E_crouaniorum_2c_M_contig9_17650_1) or (E_crouaniorum_2c_M_contig23_7087_1) or (E_crouaniorum_2c_M_contig7_16356_1) or (E_crouaniorum_2c_M_contig45_13059_1).

(R)- and (S)-3-hydroxybutanoate biosynthesis (engineered)
- 2 acetyl-CoA <-> acetoacetyl-CoA + CoA in the cytosol. Acetyl-CoA:acetyl-CoA C-acetyltransferase, encoded by (E_crouaniorum_2c_M_contig22_6655_1) or (E_crouaniorum_2c_M_contig35_10744_1) or (E_crouaniorum_2c_M_contig37_11113_1) or (E_crouaniorum_2c_M_contig25_7518_1) or (E_crouaniorum_2c_M_contig6_15297_1) or (E_crouaniorum_2c_M_contig45_13059_1) or (E_crouaniorum_2c_M_contig5_14289_1).
- (S)-3-hydroxybutanoyl-CoA + NAD+ <-> acetoacetyl-CoA + NADH + H+ in the cytosol. (S)-3-Hydroxybutanoyl-CoA:NAD+ oxidoreductase, encoded by (E_crouaniorum_2c_M_contig22_6708_1) or (E_crouaniorum_2c_M_contig6_15297_1) or (E_crouaniorum_2c_M_contig22_6655_1) or (E_crouaniorum_2c_M_contig24_7413_1) or (E_crouaniorum_2c_M_contig33_10093_1 and E_crouaniorum_2c_M_contig12_1863_1) or (E_crouaniorum_2c_M_contig7_16424_1) or (E_crouaniorum_2c_M_contig9_17650_1) or (E_crouaniorum_2c_M_contig23_7087_1) or (E_crouaniorum_2c_M_contig7_16356_1) or (E_crouaniorum_2c_M_contig45_13059_1).

L-lysine fermentation to acetate and butanoate
- 2 acetyl-CoA <-> acetoacetyl-CoA + CoA in the cytosol. Acetyl-CoA:acetyl-CoA C-acetyltransferase, encoded by (E_crouaniorum_2c_M_contig22_6655_1) or (E_crouaniorum_2c_M_contig35_10744_1) or (E_crouaniorum_2c_M_contig37_11113_1) or (E_crouaniorum_2c_M_contig25_7518_1) or (E_crouaniorum_2c_M_contig6_15297_1) or (E_crouaniorum_2c_M_contig45_13059_1) or (E_crouaniorum_2c_M_contig5_14289_1).
- phosphate + acetyl-CoA <-> acetyl phosphate + CoA in the cytosol. Acetyl-CoA:orthophosphate acetyltransferase, encoded by (E_crouaniorum_2c_M_contig39_11549_1) or (E_crouaniorum_2c_M_contig3_9289_1).

pyruvate fermentation to butanol I
- 2 acetyl-CoA <-> acetoacetyl-CoA + CoA in the cytosol. Acetyl-CoA:acetyl-CoA C-acetyltransferase, encoded by (E_crouaniorum_2c_M_contig22_6655_1) or (E_crouaniorum_2c_M_contig35_10744_1) or (E_crouaniorum_2c_M_contig37_11113_1) or (E_crouaniorum_2c_M_contig25_7518_1) or (E_crouaniorum_2c_M_contig6_15297_1) or (E_crouaniorum_2c_M_contig45_13059_1) or (E_crouaniorum_2c_M_contig5_14289_1).
- (S)-3-hydroxybutanoyl-CoA + NAD+ <-> acetoacetyl-CoA + NADH + H+ in the cytosol. (S)-3-Hydroxybutanoyl-CoA:NAD+ oxidoreductase, encoded by (E_crouaniorum_2c_M_contig22_6708_1) or (E_crouaniorum_2c_M_contig6_15297_1) or (E_crouaniorum_2c_M_contig22_6655_1) or (E_crouaniorum_2c_M_contig24_7413_1) or (E_crouaniorum_2c_M_contig33_10093_1 and E_crouaniorum_2c_M_contig12_1863_1) or (E_crouaniorum_2c_M_contig7_16424_1) or (E_crouaniorum_2c_M_contig9_17650_1) or (E_crouaniorum_2c_M_contig23_7087_1) or (E_crouaniorum_2c_M_contig7_16356_1) or (E_crouaniorum_2c_M_contig45_13059_1).

isopropanol biosynthesis (engineered)
- 2 acetyl-CoA <-> acetoacetyl-CoA + CoA in the cytosol. Acetyl-CoA:acetyl-CoA C-acetyltransferase, encoded by (E_crouaniorum_2c_M_contig22_6655_1) or (E_crouaniorum_2c_M_contig35_10744_1) or (E_crouaniorum_2c_M_contig37_11113_1) or (E_crouaniorum_2c_M_contig25_7518_1) or (E_crouaniorum_2c_M_contig6_15297_1) or (E_crouaniorum_2c_M_contig45_13059_1) or (E_crouaniorum_2c_M_contig5_14289_1).

crotonate fermentation (to acetate and cyclohexane carboxylate)
- 2 acetyl-CoA <-> acetoacetyl-CoA + CoA in the cytosol. Acetyl-CoA:acetyl-CoA C-acetyltransferase, encoded by (E_crouaniorum_2c_M_contig22_6655_1) or (E_crouaniorum_2c_M_contig35_10744_1) or (E_crouaniorum_2c_M_contig37_11113_1) or (E_crouaniorum_2c_M_contig25_7518_1) or (E_crouaniorum_2c_M_contig6_15297_1) or (E_crouaniorum_2c_M_contig45_13059_1) or (E_crouaniorum_2c_M_contig5_14289_1).
- (S)-3-hydroxybutanoyl-CoA + NAD+ <-> acetoacetyl-CoA + NADH + H+ in the cytosol. (S)-3-Hydroxybutanoyl-CoA:NAD+ oxidoreductase, encoded by (E_crouaniorum_2c_M_contig22_6708_1) or (E_crouaniorum_2c_M_contig6_15297_1) or (E_crouaniorum_2c_M_contig22_6655_1) or (E_crouaniorum_2c_M_contig24_7413_1) or (E_crouaniorum_2c_M_contig33_10093_1 and E_crouaniorum_2c_M_contig12_1863_1) or (E_crouaniorum_2c_M_contig7_16424_1) or (E_crouaniorum_2c_M_contig9_17650_1) or (E_crouaniorum_2c_M_contig23_7087_1) or (E_crouaniorum_2c_M_contig7_16356_1) or (E_crouaniorum_2c_M_contig45_13059_1).

methyl tert-butyl ether degradation
- 2 acetyl-CoA <-> acetoacetyl-CoA + CoA in the cytosol. Acetyl-CoA:acetyl-CoA C-acetyltransferase, encoded by (E_crouaniorum_2c_M_contig22_6655_1) or (E_crouaniorum_2c_M_contig35_10744_1) or (E_crouaniorum_2c_M_contig37_11113_1) or (E_crouaniorum_2c_M_contig25_7518_1) or (E_crouaniorum_2c_M_contig6_15297_1) or (E_crouaniorum_2c_M_contig45_13059_1) or (E_crouaniorum_2c_M_contig5_14289_1).
- (S)-3-hydroxybutanoyl-CoA + NAD+ <-> acetoacetyl-CoA + NADH + H+ in the cytosol. (S)-3-Hydroxybutanoyl-CoA:NAD+ oxidoreductase, encoded by (E_crouaniorum_2c_M_contig22_6708_1) or (E_crouaniorum_2c_M_contig6_15297_1) or (E_crouaniorum_2c_M_contig22_6655_1) or (E_crouaniorum_2c_M_contig24_7413_1) or (E_crouaniorum_2c_M_contig33_10093_1 and E_crouaniorum_2c_M_contig12_1863_1) or (E_crouaniorum_2c_M_contig7_16424_1) or (E_crouaniorum_2c_M_contig9_17650_1) or (E_crouaniorum_2c_M_contig23_7087_1) or (E_crouaniorum_2c_M_contig7_16356_1) or (E_crouaniorum_2c_M_contig45_13059_1).

polyhydroxybutanoate biosynthesis
- 2 acetyl-CoA <-> acetoacetyl-CoA + CoA in the cytosol. Acetyl-CoA:acetyl-CoA C-acetyltransferase, encoded by (E_crouaniorum_2c_M_contig22_6655_1) or (E_crouaniorum_2c_M_contig35_10744_1) or (E_crouaniorum_2c_M_contig37_11113_1) or (E_crouaniorum_2c_M_contig25_7518_1) or (E_crouaniorum_2c_M_contig6_15297_1) or (E_crouaniorum_2c_M_contig45_13059_1) or (E_crouaniorum_2c_M_contig5_14289_1).

pyruvate fermentation to butanol II (engineered)
- 2 acetyl-CoA <-> acetoacetyl-CoA + CoA in the cytosol. Acetyl-CoA:acetyl-CoA C-acetyltransferase, encoded by (E_crouaniorum_2c_M_contig22_6655_1) or (E_crouaniorum_2c_M_contig35_10744_1) or (E_crouaniorum_2c_M_contig37_11113_1) or (E_crouaniorum_2c_M_contig25_7518_1) or (E_crouaniorum_2c_M_contig6_15297_1) or (E_crouaniorum_2c_M_contig45_13059_1) or (E_crouaniorum_2c_M_contig5_14289_1).
- (S)-3-hydroxybutanoyl-CoA + NAD+ <-> acetoacetyl-CoA + NADH + H+ in the cytosol. (S)-3-Hydroxybutanoyl-CoA:NAD+ oxidoreductase, encoded by (E_crouaniorum_2c_M_contig22_6708_1) or (E_crouaniorum_2c_M_contig6_15297_1) or (E_crouaniorum_2c_M_contig22_6655_1) or (E_crouaniorum_2c_M_contig24_7413_1) or (E_crouaniorum_2c_M_contig33_10093_1 and E_crouaniorum_2c_M_contig12_1863_1) or (E_crouaniorum_2c_M_contig7_16424_1) or (E_crouaniorum_2c_M_contig9_17650_1) or (E_crouaniorum_2c_M_contig23_7087_1) or (E_crouaniorum_2c_M_contig7_16356_1) or (E_crouaniorum_2c_M_contig45_13059_1).

pyruvate fermentation to acetone
- 2 acetyl-CoA <-> acetoacetyl-CoA + CoA in the cytosol. Acetyl-CoA:acetyl-CoA C-acetyltransferase, encoded by (E_crouaniorum_2c_M_contig22_6655_1) or (E_crouaniorum_2c_M_contig35_10744_1) or (E_crouaniorum_2c_M_contig37_11113_1) or (E_crouaniorum_2c_M_contig25_7518_1) or (E_crouaniorum_2c_M_contig6_15297_1) or (E_crouaniorum_2c_M_contig45_13059_1) or (E_crouaniorum_2c_M_contig5_14289_1).